Organism: Subdoligranulum variabile DSM 15176. Proteins placed by automatic annotation (unreviewed entries).

Sub-pathway: IMP from hypoxanthine
Step 1 of 1: hypoxanthine phosphoribosyltransferase (EC 2.4.2.8). Genes: hpt (SUBVAR_05074, D1PL39)
  IMP + diphosphate = hypoxanthine + 5-phospho-alpha-D-ribose 1-diphosphate [RHEA:17973]
  GMP + diphosphate = guanine + 5-phospho-alpha-D-ribose 1-diphosphate [RHEA:25424]

Pathway: IMP biosynthesis via salvage pathway (purine metabolism) in Subdoligranulum variabile DSM 15176.
